A KEGG organism pathway
Organism: Telmatocola sphagniphila (Prokaryotes > Bacteria > Planctomycetota > Telmatocola)
Genes are placed on KEGG's reference pathway by orthology. The organism may not use every step.

Reaction sequence 1:
(1) Tetrahydrofolate <=> 5,10-Methylenetetrahydrofolate. 5,10-Methylenetetrahydrofolate + Glycine + H2O <=> Tetrahydrofolate + L-Serine (R00945, EC 2.1.2.1). Catalysed by glycine hydroxymethyltransferase: KIH39_04120.
(2) 5,10-Methylenetetrahydrofolate <=> 5,10-Methenyltetrahydrofolate. 5,10-Methylenetetrahydrofolate + NADP+ <=> 5,10-Methenyltetrahydrofolate + NADPH (R01220, EC 1.5.1.5). Catalysed by methylenetetrahydrofolate/methylenetetrahydromethanopterin dehydrogenase (NADP+): KIH39_14270; methylenetetrahydrofolate dehydrogenase (NADP+) / methenyltetrahydrofolate cyclohydrolase: folD (KIH39_26045).
(3) 5,10-Methenyltetrahydrofolate <=> 10-Formyltetrahydrofolate. 5,10-Methenyltetrahydrofolate + H2O <=> 10-Formyltetrahydrofolate + H+ (R01655, EC 3.5.4.9). Catalysed by methylenetetrahydrofolate dehydrogenase (NADP+) / methenyltetrahydrofolate cyclohydrolase: folD.
(4) 10-Formyltetrahydrofolate <=> Tetrahydrofolate. Tetrahydrofolate + Formate + ATP <=> ADP + Orthophosphate + 10-Formyltetrahydrofolate (R00943, EC 6.3.4.3). Catalysed by formate--tetrahydrofolate ligase: KIH39_23555.

Further reactions:
  5-Methyltetrahydrofolate <=> Tetrahydrofolate. 5-Methyltetrahydrofolate + L-Homocysteine <=> Tetrahydrofolate + L-Methionine (R00946, EC 2.1.1.13). Catalysed by 5-methyltetrahydrofolate--homocysteine methyltransferase: metH (KIH39_07345); methionine synthase / methylenetetrahydrofolate reductase (NADH): KIH39_26180.
  Tetrahydrofolate <=> 5,10-Methylenetetrahydrofolate. [Protein]-S8-aminomethyldihydrolipoyllysine + Tetrahydrofolate <=> Dihydrolipoylprotein + 5,10-Methylenetetrahydrofolate + Ammonia (R04125, EC 2.1.2.10). Catalysed by glycine cleavage system T protein (aminomethyltransferase): gcvT (KIH39_14855).
  5,10-Methylenetetrahydrofolate <=> Tetrahydrofolate. 5,10-Methylenetetrahydrofolate + dUMP + NADPH + H+ <=> Tetrahydrofolate + dTMP + NADP+ (R06613, EC 2.1.1.148). Catalysed by thymidylate synthase (FAD): thyX (KIH39_05290).
  5,10-Methylenetetrahydrofolate => 5-Methyltetrahydrofolate. 5-Methyltetrahydrofolate + NAD+ <=> 5,10-Methylenetetrahydrofolate + NADH + H+ (R07168, EC 1.5.1.54). Catalysed by methionine synthase / methylenetetrahydrofolate reductase (NADH): KIH39_26180.
  5,10-Methenyltetrahydrofolate => Folinic acid. Folinic acid <=> 5,10-Methenyltetrahydrofolate + H2O (R02300, EC 2.1.2.10). Catalysed by glycine cleavage system T protein (aminomethyltransferase): gcvT.
  Folinic acid => 5,10-Methenyltetrahydrofolate. ATP + Folinic acid + H+ <=> ADP + Orthophosphate + 5,10-Methenyltetrahydrofolate (R02301, EC 6.3.3.2). Catalysed by 5-formyltetrahydrofolate cyclo-ligase: KIH39_25605.
  5,10-Methenyltetrahydrofolate => Tetrahydrofolate. 5'-Phosphoribosylglycinamide + 5,10-Methenyltetrahydrofolate + H2O <=> 5'-Phosphoribosyl-N-formylglycinamide + Tetrahydrofolate (R04326, EC 2.1.2.2). Catalysed by phosphoribosylglycinamide formyltransferase 1: purN (KIH39_10165).
  10-Formyltetrahydrofolate => Tetrahydrofolate. L-Methionyl-tRNA + 10-Formyltetrahydrofolate <=> Tetrahydrofolate + N-Formylmethionyl-tRNA (R03940, EC 2.1.2.9). Catalysed by methionyl-tRNA formyltransferase: fmt (KIH39_19090).
  10-Formyltetrahydrofolate <=> Tetrahydrofolate. 10-Formyltetrahydrofolate + 5'-Phosphoribosylglycinamide <=> Tetrahydrofolate + 5'-Phosphoribosyl-N-formylglycinamide (R04325, EC 2.1.2.2). Catalysed by phosphoribosylglycinamide formyltransferase 1: purN.
  10-Formyltetrahydrofolate <=> Tetrahydrofolate. 10-Formyltetrahydrofolate + 1-(5'-Phosphoribosyl)-5-amino-4-imidazolecarboxamide <=> Tetrahydrofolate + 1-(5'-Phosphoribosyl)-5-formamido-4-imidazolecarboxamide (R04560, EC 2.1.2.3). Catalysed by phosphoribosylaminoimidazolecarboxamide formyltransferase / IMP cyclohydrolase: purH (KIH39_21635).

The pathway described above: One carbon pool by folate - Telmatocola sphagniphila
KEGG pathway tsph00670
Class: Metabolism > Metabolism of cofactors and vitamins

Modules complete in this genome:
  Methionine degradation (M00035)
  C1-unit interconversion, prokaryotes (M00140)
  Glycine cleavage system (M00621)
